Glycine biosynthesis in Enorma shizhengliae

Class: Amino-acid biosynthesis. Proteins placed by automatic annotation (unreviewed entries).

Sub-pathway: glycine from L-serine
Step 1 of 1: glycine hydroxymethyltransferase (EC 2.1.2.1). Genes: glyA (GJE22_09300, A0A7K0GAB6)
  (6R)-5,10-methylene-5,6,7,8-tetrahydrofolate + glycine + H2O = (6S)-5,6,7,8-tetrahydrofolate + L-serine [RHEA:15481]
